Organism: Methanoculleus bourgensis, genome GCF_900036045.1 (Euryarchaeota); 5 of 9 orthologous groups of one pathway present.

- UbiC, Chorismate lyase (COG3161; EC 4.1.3.40): MAB1_RS09255 (WP_238320289.1, 535 aa)
  chorismate = 4-hydroxybenzoate + pyruvate
- UbiA, 4-hydroxybenzoate polyprenyltransferase (COG0382; EC 2.5.1.39): MAB1_RS03905 (WP_062262383.1, 279 aa), MAB1_RS13135 (WP_062266100.1, 293 aa)
  an all-trans-polyprenyl diphosphate + 4-hydroxybenzoate = a 4-hydroxy-3-(all-trans-polyprenyl)benzoate + diphosphate
- UbiD, 3-polyprenyl-4-hydroxybenzoate decarboxylase catalytic subunit (COG0043; EC 4.1.1.98): MAB1_RS06785 (WP_062263544.1, 413 aa)
  a 4-hydroxy-3-(all-trans-polyprenyl)benzoate + H(+) = a 2-(all-trans-polyprenyl)phenol + CO2
- AarF, Probable protein kinase of UbiI (COG0661): MAB1_RS02760 (WP_272947019.1, 367 aa), MAB1_RS16535 (WP_272947018.1, 183 aa)
- UbiG, 2-polyprenyl-6-hydroxyphenol methylase (COG2227; EC 2.1.1.222): MAB1_RS09165 (WP_062264578.1, 311 aa)
  a 3-(all-trans-polyprenyl)benzene-1,2-diol + S-adenosyl-L-methionine = a 2-methoxy-6-(all-trans-polyprenyl)phenol + S-adenosyl-L-homocysteine + H(+)
Not found in this genome: UbiX (COG0163), UbiH (COG0654), COQ7 (COG2941), COQ4 (COG5031)

Pathway or system: Ubiquinone biosynthesis.
